Pathway: Citrate cycle (TCA cycle) - Actinobacillus pleuropneumoniae L20 (serotype 5b)
KEGG pathway apl00020
Organism: Actinobacillus pleuropneumoniae L20 (serotype 5b) (Prokaryotes > Bacteria > other Gammaproteobacteria > Actinobacillus)
The steps and any description are KEGG's general ones. This genome's genes are matched to them by orthology.
Class: Metabolism > Carbohydrate metabolism

[Citrate cycle, second carbon oxidation, 2-oxoglutarate => oxaloacetate (module M00011, complete in this genome)]
1. 2-Oxoglutarate + Enzyme N6-(lipoyl)lysine => [Dihydrolipoyllysine-residue succinyltransferase] S-succinyldihydrolipoyllysine. 2-Oxoglutarate + Thiamin diphosphate <=> 3-Carboxy-1-hydroxypropyl-ThPP + CO2 (R00621, EC 1.2.4.2). Catalysed by 2-oxoglutarate dehydrogenase E1 component: sucA (APL_0455). Then: 3-Carboxy-1-hydroxypropyl-ThPP + Enzyme N6-(lipoyl)lysine <=> [Dihydrolipoyllysine-residue succinyltransferase] S-succinyldihydrolipoyllysine + Thiamin diphosphate (R03316, EC 1.2.4.2). Catalysed by 2-oxoglutarate dehydrogenase E1 component: sucA. Alternatively: 2-Oxoglutarate + Enzyme N6-(lipoyl)lysine <=> [Dihydrolipoyllysine-residue succinyltransferase] S-succinyldihydrolipoyllysine + CO2 (R01700, EC 1.2.4.2). Catalysed by 2-oxoglutarate dehydrogenase E1 component: sucA.
2. [Dihydrolipoyllysine-residue succinyltransferase] S-succinyldihydrolipoyllysine <=> Succinyl-CoA + Enzyme N6-(dihydrolipoyl)lysine. Succinyl-CoA + Enzyme N6-(dihydrolipoyl)lysine <=> CoA + [Dihydrolipoyllysine-residue succinyltransferase] S-succinyldihydrolipoyllysine (R02570, EC 2.3.1.61). Catalysed by 2-oxoglutarate dehydrogenase E2 component (dihydrolipoamide succinyltransferase): sucB (APL_0454).
3. Enzyme N6-(dihydrolipoyl)lysine <=> Enzyme N6-(lipoyl)lysine. Enzyme N6-(dihydrolipoyl)lysine + NAD+ <=> Enzyme N6-(lipoyl)lysine + NADH + H+ (R07618, EC 1.8.1.4). Catalysed by dihydrolipoyl dehydrogenase: lpdA (APL_0771).
4. Succinyl-CoA <=> Succinate. ATP + Succinate + CoA <=> ADP + Orthophosphate + Succinyl-CoA (R00405, EC 6.2.1.5). Catalysed by succinyl-CoA synthetase alpha subunit: sucD (APL_0451); succinyl-CoA synthetase beta subunit: sucC (APL_0452).
5. Succinate <=> Fumarate. Quinone + Succinate <=> Hydroquinone + Fumarate (R02164, EC 1.3.5.1). Catalysed by succinate dehydrogenase flavoprotein subunit: frdA (APL_1529); succinate dehydrogenase iron-sulfur subunit: frdB (APL_1528); succinate dehydrogenase subunit C: frdC (APL_1527).
6. Fumarate <=> (S)-Malate. (S)-Malate <=> Fumarate + H2O (R01082, EC 4.2.1.2). Catalysed by fumarate hydratase, class II: fumC (APL_1757).
7. (S)-Malate => Oxaloacetate. (S)-Malate + NAD+ <=> Oxaloacetate + NADH + H+ (R00342, EC 1.1.1.37). Catalysed by malate dehydrogenase: mdh (APL_1296). Alternatively: (S)-Malate + Quinone <=> Oxaloacetate + Hydroquinone (R00361, EC 1.1.5.4). Catalysed by malate dehydrogenase (quinone): mqo (APL_1414).

[Modules complete in this genome]
* Citrate cycle, second carbon oxidation, 2-oxoglutarate => oxaloacetate (M00011)
* Gluconeogenesis, oxaloacetate => fructose-6P (M00003)
* Pyruvate oxidation, pyruvate => acetyl-CoA (M00307)
